Protoheme biosynthesis in Trichogramma brassicae

Class: Porphyrin-containing compound metabolism. Proteins placed by automatic annotation (unreviewed entries).

Sub-pathway: protoheme from protoporphyrin-IX
Step 1 of 1: protoporphyrin ferrochelatase (EC 4.98.1.1). Genes: TBRA_LOCUS12625 (A0A6H5IV75)
  heme b + 2 H(+) = protoporphyrin IX + Fe(2+) [RHEA:22584]
